UTRN: predicted functional interactions
Reactome functional interaction network. Organism: Homo sapiens.

- UTRN has a predicted functional interaction (classifier score) with DMD (0.94).